Pathway: Naphthalene degradation - Brucella melitensis bv. 1 16M
KEGG pathway bme00626
Organism: Brucella melitensis bv. 1 16M (Prokaryotes > Bacteria > Alphaproteobacteria > Brucella)
Genes are placed on KEGG's reference pathway by orthology. The organism may not use every step.
Class: Metabolism > Xenobiotics biodegradation and metabolism

## Reactions
1-Hydroxymethylnaphthalene => 1-Naphthaldehyde. 1-Hydroxymethylnaphthalene + NAD+ <=> 1-Naphthaldehyde + NADH + H+ (R06917, EC 1.1.1.1). Catalysed by alcohol dehydrogenase: BMEI1114, BMEII0553; S-(hydroxymethyl)glutathione dehydrogenase / alcohol dehydrogenase: BMEI1819; alcohol dehydrogenase, propanol-preferring: BMEI1746, BMEI0925.
(2-Naphthyl)methanol => 2-Naphthaldehyde. (2-Naphthyl)methanol + NAD+ <=> 2-Naphthaldehyde + NADH + H+ (R06927, EC 1.1.1.1). Catalysed by alcohol dehydrogenase: BMEI1114, BMEII0553; S-(hydroxymethyl)glutathione dehydrogenase / alcohol dehydrogenase: BMEI1819; alcohol dehydrogenase, propanol-preferring: BMEI1746, BMEI0925.
